A KEGG organism pathway
Organism: Dechloromonas denitrificans (Prokaryotes > Bacteria > Betaproteobacteria > Dechloromonas)
Genes are placed on KEGG's reference pathway by orthology. The organism may not use every step.

Reaction sequence 1 (genes listed for only part of it):
Step 1: Glycine => L-Serine. 5,10-Methylenetetrahydrofolate + Glycine + H2O <=> Tetrahydrofolate + L-Serine (R00945, EC 2.1.2.1). Catalysed by glycine hydroxymethyltransferase: KI615_05285, KI615_18185.
Step 2: L-Serine => Hydroxypyruvate. Reaction R00588. No gene is listed for this step.
Step 3: Hydroxypyruvate => D-Glycerate. D-Glycerate + NAD+ <=> Hydroxypyruvate + NADH + H+ (R01388, EC 1.1.1.29). Catalysed by glycerate dehydrogenase: KI615_05760.
Step 4: D-Glycerate => 2-Phospho-D-glycerate. D-Glycerate + ATP <=> 2-Phospho-D-glycerate + ADP (R08572, EC 2.7.1.165). Catalysed by glycerate 2-kinase: KI615_06085.
Step 5: 2-Phospho-D-glycerate <=> Phosphoenolpyruvate. 2-Phospho-D-glycerate <=> Phosphoenolpyruvate + H2O (R00658, EC 4.2.1.11). Catalysed by enolase 1/2/3: eno (KI615_12330).
Step 6: Phosphoenolpyruvate => Oxaloacetate. Orthophosphate + Oxaloacetate <=> H2O + Phosphoenolpyruvate + CO2 (R00345, EC 4.1.1.31). Catalysed by phosphoenolpyruvate carboxylase: ppc (KI615_14370).
Step 7: Oxaloacetate => (S)-Malate. (S)-Malate + NAD+ <=> Oxaloacetate + NADH + H+ (R00342, EC 1.1.1.37). Catalysed by malate dehydrogenase: KI615_06960.
Step 8: (S)-Malate => L-Malyl-CoA. Reaction R01256. No gene is listed for this step.
Step 9: L-Malyl-CoA => Glyoxylate. Reaction R00473. No gene is listed for this step.
Step 10: Glyoxylate => Glycine. Reaction R00588. No gene is listed for this step.

Reaction sequence 2 (genes listed for only part of it):
Step 1: 3-Phospho-D-glycerate => 3-Phosphonooxypyruvate. Reaction R01513. No gene is listed for this step.
Step 2: 3-Phosphonooxypyruvate => O-Phospho-L-serine. O-Phospho-L-serine + 2-Oxoglutarate <=> 3-Phosphonooxypyruvate + L-Glutamate (R04173, EC 2.6.1.52). Catalysed by phosphoserine aminotransferase: serC (KI615_14965), KI615_18715.
Step 3: O-Phospho-L-serine => L-Serine. O-Phospho-L-serine + H2O <=> L-Serine + Orthophosphate (R00582, EC 3.1.3.3). Catalysed by phosphoserine phosphatase: serB (KI615_11065); phosphoserine / homoserine phosphotransferase: thrH (KI615_00315).

Reaction sequence 3 (genes listed for only part of it):
Step 1: Formaldehyde => Glycerone. Reaction R01440. No gene is listed for this step.
Step 2: Glycerone => Glycerone phosphate. Reaction R01011. No gene is listed for this step.
Step 3: Glycerone phosphate <=> D-Fructose 1,6-bisphosphate. D-Fructose 1,6-bisphosphate <=> Glycerone phosphate + D-Glyceraldehyde 3-phosphate (R01068, EC 4.1.2.13). Catalysed by fructose-bisphosphate aldolase, class II: fba (KI615_19190), fba (KI615_19205).
Step 4: D-Fructose 1,6-bisphosphate => D-Fructose 6-phosphate. D-Fructose 1,6-bisphosphate + H2O <=> D-Fructose 6-phosphate + Orthophosphate (R00762, EC 3.1.3.11). Catalysed by fructose-1,6-bisphosphatase I / sedoheptulose-1,7-bisphosphatase: KI615_19225; fructose-1,6-bisphosphatase I: KI615_19150.

Further reactions:
Acetate <=> Acetyl phosphate. ATP + Acetate <=> ADP + Acetyl phosphate (R00315, EC 2.7.2.1). Catalysed by acetate kinase: KI615_02170, KI615_13840, KI615_16500.
Acetyl phosphate <=> Acetyl-CoA. Acetyl-CoA + Orthophosphate <=> CoA + Acetyl phosphate (R00230, EC 2.3.1.8). Catalysed by phosphate acetyltransferase: KI615_02165, KI615_16495.
Acetate <=> Acetyl-CoA. ATP + Acetate + CoA <=> AMP + Diphosphate + Acetyl-CoA (R00235, EC 6.2.1.1). Catalysed by acetyl-CoA synthetase: acs (KI615_02105), acsA (KI615_03285), acs (KI615_09685).
(2R)-3-Sulfolactate => 3-Sulfopyruvate. (2R)-3-Sulfolactate + NAD+ <=> 3-Sulfopyruvate + NADH + H+ (R07136, EC 1.1.1.37). Catalysed by malate dehydrogenase: KI615_06960.
D-Fructose 6-phosphate => D-Fructose 1,6-bisphosphate. ATP + D-Fructose 6-phosphate <=> ADP + D-Fructose 1,6-bisphosphate (R00756, EC 2.7.1.11). Catalysed by ATP-dependent phosphofructokinase / diphosphate-dependent phosphofructokinase: KI615_06535.
L-Serine => 5,10-Methylenetetrahydromethanopterin. L-Serine + 5,6,7,8-Tetrahydromethanopterin <=> 5,10-Methylenetetrahydromethanopterin + Glycine + H2O (R09099, EC 2.1.2.1). Catalysed by glycine hydroxymethyltransferase: KI615_05285, KI615_18185.
2-Phospho-D-glycerate <=> 3-Phospho-D-glycerate (R01518, EC 5.4.2.11, 5.4.2.12). Catalysed by 2,3-bisphosphoglycerate-independent phosphoglycerate mutase: gpmI (KI615_01440); 2,3-bisphosphoglycerate-dependent phosphoglycerate mutase: KI615_18190.
Formate => CO2. Formate + NAD+ <=> H+ + CO2 + NADH (R00519, EC 1.17.1.9). Catalysed by formate dehydrogenase major subunit: fdnG (KI615_10905), fdnG (KI615_20185); formate dehydrogenase iron-sulfur subunit: fdxH (KI615_10900), fdxH (KI615_20190); formate dehydrogenase subunit gamma: KI615_10895, KI615_20195.
Pyruvate => Phosphoenolpyruvate. ATP + Pyruvate + H2O <=> AMP + Phosphoenolpyruvate + Orthophosphate (R00199, EC 2.7.9.2). Catalysed by pyruvate, water dikinase: ppsA (KI615_14335).
Methylamine => Formaldehyde. Methylamine + H2O + 2 Amicyanin <=> Formaldehyde + Ammonia + 2 Reduced amicyanin + 2 H+ (R00606, EC 1.4.9.1). Catalysed by methylamine dehydrogenase light chain: KI615_16540; methylamine dehydrogenase heavy chain: KI615_16555.
S-(Hydroxymethyl)glutathione => S-Formylglutathione. S-(Hydroxymethyl)glutathione + NAD+ <=> S-Formylglutathione + NADH + H+ (R06983, EC 1.1.1.284). Catalysed by S-(hydroxymethyl)glutathione dehydrogenase / alcohol dehydrogenase: KI615_10010.
S-Formylglutathione => Formate. S-Formylglutathione + H2O <=> Formate + Glutathione (R00527, EC 3.1.2.12). Catalysed by S-formylglutathione hydrolase: fghA (KI615_10005).

The pathway described above: Methane metabolism - Dechloromonas denitrificans
KEGG pathway dden00680
Class: Metabolism > Energy metabolism

Methane is metabolized principally by methanotrophs and methanogens in the global carbon cycle. Methanotrophs consume methane as the only source of carbon, while methanogens produce methane as a metabolic byproduct. Methylotrophs, which are microorganisms that can obtain energy for growth by oxidizing one-carbon compounds, such as methanol and methane, are situated between methanotrophs and methanogens. Methanogens can obtain energy for growth by converting a limited number of substrates to methane under anaerobic conditions. Three types of methanogenic pathways are known: CO2 to methane, methanol to methane, and acetate to methane. Methanogens use 2-mercaptoethanesulfonate (CoM; coenzyme M) as the terminal methyl carrier in methanogenesis and have four enzymes for CoM biosynthesis. Coenzyme B-Coenzyme M heterodisulfide reductase (Hdr), requiring for the final reaction steps of methanogenic pathway, is divided into two types: cytoplasmic HdrABC in most methanogens and membrane-bound HdrED in Methanosarcina species. In methanotrophs and methyltrophs methane is oxidized to form formaldehyde, which is at the diverging point for further oxidation to CO2 for energy source and assimilation for biosynthesis. There are three pathways that convert formaldehyde to C2 or C3 compounds: serine pathway, ribulose monophosphate pathway, and xylulose monophosphate pathway. The first two pathways are found in prokaryotes and the third is found in yeast. As a special case of methylotrophs, various amines can be used as carbon sources in trimethylamine metabolism.
